5-phospho-alpha-D-ribose 1-diphosphate biosynthesis in Microvirga tunisiensis

Class: Metabolic intermediate biosynthesis. Proteins placed by automatic annotation (unreviewed entries).

Sub-pathway: 5-phospho-alpha-D-ribose 1-diphosphate from D-ribose 5-phosphate (route I)
Step 1 of 1: ribose-phosphate diphosphokinase (EC 2.7.6.1). Genes: prs (FS320_06685, A0A5N7ME51), prs (FS320_29765, A0A5N7MYV8)
  D-ribose 5-phosphate + ATP = 5-phospho-alpha-D-ribose 1-diphosphate + AMP + H(+) [RHEA:15609]

Sub-pathway: 5-phospho-alpha-D-ribose 1-diphosphate from D-ribose 5-phosphate (route II)
Step 3 of 3: ribose 1,5-bisphosphate phosphokinase (EC 2.7.4.23). Genes: phnN (FS320_28290, A0A5N7MPZ2)
  alpha-D-ribose 1,5-bisphosphate + ATP = 5-phospho-alpha-D-ribose 1-diphosphate + ADP [RHEA:20109]

Not placed at a step:
Member: phosphopentomutase (EC 5.4.2.7). Genes: deoB (FS320_09240, A0A5N7MGV0)
  alpha-D-ribose 1-phosphate = D-ribose 5-phosphate [RHEA:18793]
  2-deoxy-alpha-D-ribose 1-phosphate = 2-deoxy-D-ribose 5-phosphate [RHEA:27658]
